Organism: Geodermatophilus aquaeductus. Proteins placed by automatic annotation (unreviewed entries).

Member: beta-ketoacyl-[acyl-carrier-protein] synthase III (EC 2.3.1.180). Genes: fabH (SAMN06273567_103490, A0A521DS03)
  malonyl-[ACP] + acetyl-CoA + H(+) = 3-oxobutanoyl-[ACP] + CO2 + CoA [RHEA:12080]
Member: 3-oxoacyl-[acyl-carrier-protein] reductase (EC 1.1.1.100). Genes: SAMN06273567_10898 (A0A521FDU3)
  a (3R)-hydroxyacyl-[ACP] + NADP(+) = a 3-oxoacyl-[ACP] + NADPH + H(+) [RHEA:17397]
Other members. Genes: SAMN06273567_101983 (A0A521BRK3), acpP (SAMN06273567_103491, A0A521DSE1)

Pathway: fatty acid biosynthesis (lipid metabolism) in Geodermatophilus aquaeductus.
